# Bacillus inaquosorum BIM B-2002

Carbohydrate-active enzymes of this genome, by CAZy family (locus or protein name [GenBank protein]).
Taxonomy ID: 483913
Lineage: cellular organisms; Bacteria; Bacillati; Bacillota; Bacilli; Caryophanales; Bacillaceae; Bacillus; Bacillus subtilis group
Glycoside Hydrolases (GH) in 54 proteins; GlycosylTransferases (GT) in 46 proteins; Polysaccharide Lyases (PL) in 7 proteins; Carbohydrate Esterases (CE) in 13 proteins; Auxiliary Activitys (AA) in 1 proteins; Carbohydrate-Binding Modules (CBM) in 25 proteins

GH1 (5): U6I89_20430 [WRL54526.1]; U6I89_03280 (GmuD) [WRL55280.1]; U6I89_21050 (BglA) [WRL54639.1]; U6I89_20570 (BglH) [WRL54547.1]; U6I89_01965 (BglC) [WRL55054.1]
GH3 (1): U6I89_01075 [WRL54897.1]
GH4 (4): U6I89_20175 (LicH) [WRL54478.1]; U6I89_04010 (LplD) [WRL55408.1]; U6I89_04500 (GlvA) [WRL55497.1]; U6I89_15715 (MelA) [WRL53673.1]
GH5+CBM3 (1): U6I89_09960 [WRL56478.1]
GH11 (2): U6I89_09650 [WRL56424.1]; U6I89_10440 (XynA) [WRL52710.1]
GH13 (4): U6I89_16310 [WRL53760.1]; U6I89_04310 (TreC) [WRL55463.1]; U6I89_18020 [WRL54086.1]; U6I89_01660 [WRL54999.1]
GH13+CBM26 (1): U6I89_01760 (AmyE) [WRL55018.1]
GH16 (1): U6I89_20425 (BglS) [WRL54525.1]
GH18 (2): U6I89_07675 [WRL56056.1]; U6I89_17755 [WRL54034.1]
GH23 (2): U6I89_06495 [WRL55838.1]; U6I89_10735 [WRL52755.1]
GH26 (2): U6I89_13485 [WRL53259.1]; U6I89_03300 [WRL55284.1]
GH30 (1): U6I89_09970 (XynC) [WRL56480.1]
GH32 (2): U6I89_17975 [WRL54078.1]; U6I89_19885 (SacA) [WRL54428.1]
GH32+CBM66 (1): U6I89_13710 [WRL53296.1]
GH42 (2): U6I89_17810 (GanA) [WRL54045.1]; U6I89_03985 [WRL55403.1]
GH43 (2): U6I89_20645 (AbnB) [WRL54561.1]; U6I89_14965 (AbnA) [WRL53531.1]
GH43+CBM91 (1): U6I89_09630 (XynB) [WRL56420.1]
GH46 (1): U6I89_13605 (CsN) [WRL53278.1]
GH51 (2): U6I89_14790 (AbfB) [WRL53499.1]; U6I89_14920 (AbfA) [WRL53523.1]
GH53 (1): U6I89_17805 [WRL54044.1]
GH65 (1): U6I89_18025 [WRL54087.1]
GH68 (1): U6I89_17970 (SacB) [WRL54077.1]
GH73 (3): U6I89_18685 [WRL54207.1]; U6I89_16210 (LytG) [WRL53744.1]; U6I89_14365 [WRL53417.1]
GH105 (2): U6I89_15625 (RmgQ) [WRL56692.1]; U6I89_03945 (YesR) [WRL55395.1]
GH126 (1): U6I89_02420 [WRL55137.1]
GH171 (1): U6I89_01070 [WRL54896.1]
GHnc (2): U6I89_07080 [WRL56607.1]; U6I89_14375 [WRL53419.1]
GT1 (4): U6I89_05020 [WRL55572.1]; U6I89_10865 [WRL52780.1]; U6I89_03220 [WRL55268.1]; U6I89_06825 [WRL55897.1]
GT2 (17): U6I89_17890 [WRL54061.1]; U6I89_07345 [WRL55992.1]; U6I89_19870 [WRL54425.1]; U6I89_11065 [WRL52819.1]; U6I89_02435 [WRL55139.1]; U6I89_10560 [WRL52727.1]; U6I89_18520 [WRL54177.1]; U6I89_17905 (EpsE) [WRL54064.1]; U6I89_17880 [WRL54059.1]; U6I89_18585 [WRL54188.1]; U6I89_04720 [WRL55540.1]; U6I89_07205 [WRL55966.1]; U6I89_04100 [WRL55424.1]; U6I89_07470 [WRL56015.1]; U6I89_18615 [WRL54194.1]; U6I89_19835 (SpsA) [WRL54418.1]; U6I89_18555 [WRL54182.1]
GT4 (8): U6I89_18595 (fragment) [WRL54190.1]; U6I89_17900 [WRL54063.1]; U6I89_11515 (BshA) [WRL52903.1]; U6I89_18540 [WRL54180.1]; U6I89_12795 [WRL53141.1]; U6I89_17910 [WRL54065.1]; U6I89_18590 [WRL54189.1]; U6I89_18515 [WRL56716.1]
GT5 (1): U6I89_16005 (GlgA) [WRL53729.1]
GT8 (1): U6I89_20085 [WRL54462.1]
GT26 (1): U6I89_18655 [WRL54202.1]
GT28 (2): U6I89_11215 [WRL52848.1]; U6I89_08435 (MurG) [WRL56200.1]
GT35 (1): U6I89_16000 (GlgP) [WRL53728.1]
GT51 (4): U6I89_16425 [WRL53783.1]; U6I89_05760 [WRL55701.1]; U6I89_11445 [WRL52890.1]; U6I89_19630 [WRL54384.1]
GT119 (3): U6I89_08430 (SpovE) [WRL56199.1]; U6I89_19925 (RodA) [WRL54436.1]; U6I89_08245 (FtsW) [WRL56164.1]
GT122 (1): U6I89_17895 (EpsG) [WRL54062.1]
GTnc (3): U6I89_04105 [WRL56573.1]; U6I89_04095 [WRL56572.1]; U6I89_19115 (PseG) [WRL54287.1]
PL1 (2): U6I89_04205 [WRL55444.1]; U6I89_10275 [WRL56636.1]
PL3 (1): U6I89_18220 (PelC) [WRL54121.1]
PL9 (1): U6I89_19035 [WRL54273.1]
PL11 (2): U6I89_03975 (RhgX) [WRL55401.1]; U6I89_03970 (RhgW) [WRL55400.1]
PL26 (1): U6I89_03990 [WRL55404.1]
CE4 (6): U6I89_09180 [WRL56344.1]; U6I89_02885 [WRL55207.1]; U6I89_00935 (PdaB) [WRL54885.1]; U6I89_04390 (PdaA) [WRL55478.1]; U6I89_05525 [WRL55660.1]; U6I89_06765 (PdaC) [WRL55886.1]
CE7 (1): U6I89_01830 (CaH) [WRL55032.1]
CE9 (1): U6I89_18250 (NagA) [WRL54127.1]
CE12 (3): U6I89_03980 [WRL55402.1]; U6I89_03955 (RhgT) [WRL55397.1]; U6I89_20460 [WRL54532.1]
CE14 (1): U6I89_11520 (Bshb1) [WRL52904.1]
CEnc (1): U6I89_13445 [WRL56671.1]
AA10 (1): U6I89_10395 [WRL52704.1]
CBM34+GH13 (1): U6I89_18050 [WRL54091.1]
CBM48+GH13 (1): U6I89_16020 (GlgB) [WRL53732.1]
CBM50 (10): U6I89_06945 [WRL55921.1]; U6I89_07670 [WRL56055.1]; U6I89_14155 (SafA) [WRL53376.1]; U6I89_07820 [WRL56614.1]; U6I89_11795 [WRL52956.1]; U6I89_07665 [WRL56054.1]; U6I89_07155 [WRL55957.1]; U6I89_14320 [WRL53408.1]; U6I89_14590 [WRL53460.1]; U6I89_07085 [WRL55947.1]
CBM50+CBM50 (1): U6I89_10775 [WRL52763.1]
CBM50+CBM50+CBM50 (1): U6I89_05400 [WRL55636.1]
CBM50+CBM50+CBM50+CBM50 (1): U6I89_10860 (CwlS) [WRL52779.1]
CBM50+CBM50+CBM50+CBM50+CBM50 (1): U6I89_05375 [WRL55632.1]
CBM50+CBM50+GH18 (2): U6I89_03215 [WRL55267.1]; U6I89_00110 [WRL54748.1]
CBM63 (1): U6I89_10265 (ExlX) [WRL56532.1]
CBM68+CBM48+GH13 (1): U6I89_15535 (PulA) [WRL53640.1]